Organism: Pelodiscus sinensis. Proteins placed by automatic annotation (unreviewed entries).

Sub-pathway: L-methionine from S-methyl-5-thio-alpha-D-ribose 1-phosphate
Step 2 of 6: methylthioribulose 1-phosphate dehydratase (EC 4.2.1.109). Genes: APIP (K7FPJ1)
  5-(methylsulfanyl)-D-ribulose 1-phosphate = 5-methylsulfanyl-2,3-dioxopentyl phosphate + H2O [RHEA:15549]

Pathway: L-methionine biosynthesis via salvage pathway (amino-acid biosynthesis) in Pelodiscus sinensis.
